Carbamoyl phosphate degradation in Heliomicrobium undosum

Class: Metabolic intermediate metabolism. Proteins placed by automatic annotation (unreviewed entries).

Sub-pathway: CO(2) and NH(3) from carbamoyl phosphate
Step 1 of 1: carbamate kinase (EC 2.7.2.2). Genes: arcC (GTO91_10070, A0A845LAU7)
  hydrogencarbonate + NH4(+) + ATP = carbamoyl phosphate + ADP + H2O + H(+) [RHEA:10152]
